Organism: Acanthopleuribacter pedis. Proteins placed by automatic annotation (unreviewed entries).

Sub-pathway: AMP from IMP
Step 2 of 2: adenylosuccinate lyase (EC 4.3.2.2). Genes: J3U88_17135 (A0A8J7Q9I1)
  N(6)-(1,2-dicarboxyethyl)-AMP = fumarate + AMP [RHEA:16853]
  (2S)-2-[5-amino-1-(5-phospho-beta-D-ribosyl)imidazole-4-carboxamido]succinate = 5-amino-1-(5-phospho-beta-D-ribosyl)imidazole-4-carboxamide + fumarate [RHEA:23920]

Pathway: AMP biosynthesis via de novo pathway (purine metabolism) in Acanthopleuribacter pedis.
